Protein export - Alternaria alternata
KEGG pathway aalt03060
Organism: Alternaria alternata (Eukaryotes > Fungi > Ascomycetes > Dothideomycetes)
Derived from the reference map by orthology, which does not show that the pathway is active here.
Class: Genetic Information Processing > Folding, sorting and degradation

Genes:
CC77DRAFT_931407: mitochondrial export translocase Oxa1 [K03217]
CC77DRAFT_930812: signal recognition particle protein [K03106; EC 3.6.5.4]
CC77DRAFT_1018132: SecY protein [K10956]
CC77DRAFT_1015613: secE/sec61-gamma protein [K07342]
CC77DRAFT_938494: translocation protein [K12275]
CC77DRAFT_957247: protein translocation protein SEC63 [K09540]
CC77DRAFT_1024747: heat shock protein 70 [K09490; EC 5.6.1.10]
CC77DRAFT_1023585: signal recognition particle, SRP9/SRP14 subunit [K03104]
CC77DRAFT_923691: hypothetical protein [K03108]
CC77DRAFT_1031984: hypothetical protein [K03107]
CC77DRAFT_660399: signal recognition particle sec65 subunit [K03105]
CC77DRAFT_1090617: P-loop containing nucleoside triphosphate hydrolase protein [K13431]
CC77DRAFT_1005581: P-loop containing nucleoside triphosphate hydrolase protein [K12272]
CC77DRAFT_939441: ATPase get3 [K01551; EC 7.3.2.7, 7.3.-.-]
CC77DRAFT_1041217: DUF410-domain-containing protein [K23387]
CC77DRAFT_1095475: hypothetical protein [K23388]
CC77DRAFT_756863: TPR-like protein [K16365]
CC77DRAFT_940486: hypothetical protein [K22384]
CC77DRAFT_1099136: hypothetical protein [K22386]
CC77DRAFT_182202: DUF788-domain-containing protein [K27164]
CC77DRAFT_987963: inorganic phosphate transport PHO88 [K27165]
CC77DRAFT_1020150: SPC12-domain-containing protein [K12946; EC 3.4.-.-]
CC77DRAFT_1093155: signal peptidase 22 kDa subunit [K12948; EC 3.4.-.-]
CC77DRAFT_1091832: signal peptidase complex catalytic subunit sec11 [K13280; EC 3.4.21.89]
CC77DRAFT_968542: LexA/Signal peptidase [K09647; EC 3.4.21.-]
CC77DRAFT_910342: LexA/Signal peptidase [K09648; EC 3.4.21.-]
